Butanoate metabolism in Paraburkholderia franconis

Class: Lipid metabolism. Proteins placed by automatic annotation (unreviewed entries).

Member: hydroxybutyrate-dimer hydrolase (EC 3.1.1.22). Genes: GCT13_01980 (A0A7X1N5G9)
  (3R)-hydroxybutanoate dimer + H2O = 2 (R)-3-hydroxybutanoate + H(+) [RHEA:10172]
